A KEGG organism pathway
Organism: Billgrantia diversa (Prokaryotes > Bacteria > other Gammaproteobacteria > Billgrantia)
The steps and any description are KEGG's general ones. This genome's genes are matched to them by orthology.

[Reactions]
* 1-Hydroxymethylnaphthalene => 1-Naphthaldehyde. 1-Hydroxymethylnaphthalene + NAD+ <=> 1-Naphthaldehyde + NADH + H+ (R06917, EC 1.1.1.1). Catalysed by S-(hydroxymethyl)glutathione dehydrogenase / alcohol dehydrogenase: HNO52_04835; alcohol dehydrogenase, propanol-preferring: HNO52_13880.
* (2-Naphthyl)methanol => 2-Naphthaldehyde. (2-Naphthyl)methanol + NAD+ <=> 2-Naphthaldehyde + NADH + H+ (R06927, EC 1.1.1.1). Catalysed by S-(hydroxymethyl)glutathione dehydrogenase / alcohol dehydrogenase: HNO52_04835; alcohol dehydrogenase, propanol-preferring: HNO52_13880.

This pathway is Naphthalene degradation - Billgrantia diversa.
KEGG pathway hamc00626
Class: Metabolism > Xenobiotics biodegradation and metabolism
